EMBL GEMs Moellerella wisconsensis ATCC 35017: Oxidative Phosphorylation
Organism: Moellerella wisconsensis ATCC 35017
44 reactions and 68 genes.
The model file names no subsystems; reactions are grouped by the subsystem or pathway that their identifiers have in BiGG, VMH, KEGG or MetaCyc, so a group may be only a fragment of its pathway.

- ADP [cytosol] + Phosphate [cytosol] + 4 H+ [periplasm] -> ATP [cytosol] + 3 H+ [cytosol] + H2O [cytosol]. ATP synthase (four protons for one ATP) (periplasm) (EC 3.6.3.14), encoded by (atpE [WP_004093904_1] and atpD [WP_047254864_1] and atpG [WP_047254865_1] and atpA [WP_047254866_1] and atpH [WP_047254867_1] and atpF [WP_047254868_1] and WP_053907275.1 and WP_053907276.1) or (atpE [WP_004093904_1] and atpD [WP_047254864_1] and atpG [WP_047254865_1] and atpA [WP_047254866_1] and atpH [WP_047254867_1] and atpF [WP_047254868_1] and atpI [WP_047254870_1] and WP_053907275.1 and WP_053907276.1).
- 2 H+ [cytosol] + 0.5 O2 [cytosol] + Ubiquinol-8 [cytosol] -> H2O [cytosol] + Ubiquinone-8 [cytosol] + 2 H+ [extracellular space]. Cytochrome oxidase bd (ubiquinol-8: 2 protons), encoded by cydA [WP_047255733_1] and cydB [WP_053909034_1].
- 2 H+ [cytosol] + 0.5 O2 [cytosol] + Ubiquinol-8 [cytosol] -> H2O [cytosol] + Ubiquinone-8 [cytosol] + 2 H+ [periplasm]. Cytochrome oxidase bd (ubiquinol-8: 2 protons) (periplasm), encoded by (cydA [WP_047255733_1] and cydB [WP_053909034_1]) or (WP_053908567.1 and WP_053908568.1).
- 4 H+ [cytosol] + 0.5 O2 [cytosol] + Ubiquinol-8 [cytosol] -> H2O [cytosol] + Ubiquinone-8 [cytosol] + 4 H+ [periplasm]. Cytochrome oxidase bo3 (ubiquinol-8: 4 protons) (periplasm), encoded by WP_053907666.1 and WP_053907667.1 and WP_053907668.1 and WP_053907669.1.
- Formate [cytosol] + 3 H+ [cytosol] + Ubiquinone-8 [cytosol] -> CO2 [cytosol] + Ubiquinol-8 [cytosol] + 2 H+ [extracellular space]. Formate dehydrogenase (quinone-8: 2 protons) (EC 1.2.2.1), encoded by (fdoI [WP_047255878_1] and WP_053907251.1 and WP_082335381.1) or (WP_053907537.1 and WP_053907582.1 and WP_082335381.1).
- 2 H+ [cytosol] + Ubiquinone-8 [cytosol] + Formate [periplasm] -> Ubiquinol-8 [cytosol] + CO2 [periplasm] + H+ [periplasm]. Formate dehydrogenase (quinone-8) (periplasm), encoded by (fdoI [WP_047255878_1] and WP_053907251.1) or (fdoI [WP_047255878_1] and WP_082335381.1) or (fdoI [WP_047255878_1] and WP_053907251.1 and WP_053907536.1) or (fdoI [WP_047255878_1] and WP_053907251.1 and WP_082335381.1) or (WP_053907535.1 and WP_053907537.1 and WP_053907582.1) or (WP_053907536.1 and WP_053907537.1 and WP_053907582.1) or (WP_053907537.1 and WP_053907582.1 and WP_082335381.1).
- 2 H+ [cytosol] + Ubiquinone-8 [cytosol] + Formate [periplasm] -> CO2 [cytosol] + Ubiquinol-8 [cytosol] + H+ [periplasm]. Formate dehydrogenase (quinone-8) (periplasm) (EC 1.2.2.1), encoded by (fdoI [WP_047255878_1] and WP_053907251.1 and WP_082335381.1) or (WP_053907536.1 and WP_053907537.1 and WP_053907582.1) or (WP_053907537.1 and WP_053907582.1 and WP_082335381.1).
- Glycerol 3-phosphate + Ubiquinone-8 -> Dihydroxyacetone phosphate + Ubiquinol-8 in the cytosol. Glycerol-3-phosphate dehydrogenase (ubiquinone-8), encoded by WP_053907356.1 or (glpC [WP_047256264_1] and WP_053907009.1).
- D-Lactate + Ubiquinone-8 -> Pyruvate + Ubiquinol-8 in the cytosol. D-lactate dehydrogenase, encoded by WP_053908141.1.
- H2O + Pyruvate + Ubiquinone-8 -> Acetate + CO2 + Ubiquinol-8 in the cytosol. Pyruvate oxidase, encoded by WP_053907354.1.
- L-Lactate + Ubiquinone-8 -> Pyruvate + Ubiquinol-8 in the cytosol. L-Lactate dehydrogenase (ubiquinone) (EC 1.1.2.3), encoded by WP_053907034.1.
- 4 H+ [cytosol] + NADH [cytosol] + Ubiquinone-8 [cytosol] -> NAD+ [cytosol] + Ubiquinol-8 [cytosol] + 3 H+ [extracellular space]. NADH dehydrogenase (ubiquinone-8 & 3 protons) (EC 1.6.5.3), encoded by nuoL [WP_047257016_1] and nuoK [WP_047257017_1] and nuoI [WP_047257019_1] and nuoF [WP_047257022_1] and nuoE [WP_047257023_1] and WP_047257024.1 and MNY66_RS09865 [WP_047257025_1] and WP_053908073.1 and WP_053908074.1 and WP_053908075.1 and WP_053908076.1 and WP_053908077.1 and WP_053908078.1.
- 4 H+ [cytosol] + NADH [cytosol] + Ubiquinone-8 [cytosol] -> NAD+ [cytosol] + Ubiquinol-8 [cytosol] + 3 H+ [periplasm]. NADH dehydrogenase (ubiquinone-8 & 3 protons) (periplasm) (EC 1.6.5.3), encoded by nuoL [WP_047257016_1] and nuoK [WP_047257017_1] and nuoI [WP_047257019_1] and nuoF [WP_047257022_1] and nuoE [WP_047257023_1] and WP_047257024.1 and MNY66_RS09865 [WP_047257025_1] and WP_053908073.1 and WP_053908074.1 and WP_053908075.1 and WP_053908076.1 and WP_053908077.1 and WP_053908078.1.
- H+ + NADH + Ubiquinone-8 -> NAD+ + Ubiquinol-8 in the cytosol. NADH dehydrogenase (ubiquinone-8 ), encoded by MNY66_RS09335 [WP_047256935_1].
- H+ + NADPH + Ubiquinone-8 -> NADP+ + Ubiquinol-8 in the cytosol. NADPH Quinone Reductase (Ubiquinone-8), encoded by WP_047254987.1 or WP_053908723.1.
- NAD+ + NADPH -> NADH + NADP+ in the cytosol. NAD transhydrogenase (EC 1.6.1.3), encoded by WP_053907190.1 or (WP_053908356.1 and WP_053908357.1).
- 2 H+ [cytosol] + Nitrate [cytosol] + Ubiquinol-8 [cytosol] -> H2O [cytosol] + Nitrite [cytosol] + Ubiquinone-8 [cytosol] + 2 H+ [extracellular space]. Nitrate reductase (Ubiquinol-8), encoded by narI [WP_047255895_1] and narH [WP_047255897_1] and WP_053907596.1 and WP_053907597.1.
- 5 H+ + 3 NADH + Nitrite -> 2 H2O + 3 NAD+ + Ammonium in the cytosol. Nitrite Reductase (NADH) (EC 1.7.1.4), encoded by WP_053907823.1 and WP_053907824.1.
- 2 H+ [cytosol] + Nitrate [cytosol] + Ubiquinol-8 [cytosol] -> H2O [cytosol] + Nitrite [cytosol] + Ubiquinone-8 [cytosol] + 2 H+ [periplasm]. Nitrate reductase (Ubiquinol-8) (periplasm), encoded by narI [WP_047255895_1] and narH [WP_047255897_1] and WP_053907596.1 and WP_053907597.1.
- Ubiquinol-8 [cytosol] + Tetrathionate [periplasm] -> Ubiquinone-8 [cytosol] + 2 H+ [periplasm] + 2 Thiosulfate [periplasm]. Tetrathionate Dehydrogenase ubiquinone 8  periplasm, no gene assigned.
- NADH [cytosol] + NADP+ [cytosol] + 2 H+ [extracellular space] -> 2 H+ [cytosol] + NAD+ [cytosol] + NADPH [cytosol]. NAD(P) transhydrogenase (EC 1.6.1.1), encoded by WP_053908356.1 and WP_053908357.1.
- NADH [cytosol] + NADP+ [cytosol] + 2 H+ [periplasm] -> 2 H+ [cytosol] + NAD+ [cytosol] + NADPH [cytosol]. NAD(P) transhydrogenase (periplasm) (EC 1.6.1.1), encoded by WP_053908356.1 and WP_053908357.1.
- H+ + NADPH + Oxidized thioredoxin -> NADP+ + Reduced thioredoxin in the cytosol. Thioredoxin reductase (NADPH) (EC 1.8.1.9), encoded by WP_053908551.1 or WP_053908947.1 or WP_053909052.1 or (trxA [WP_047254888_1] and WP_053908947.1) or (WP_053907776.1 and WP_053908947.1).
- 2 H+ [cytosol] + Menaquinol 8 [cytosol] + 0.5 O2 [cytosol] -> H2O [cytosol] + Menaquinone 8 [cytosol] + 2 H+ [periplasm]. Cytochrome oxidase bd (menaquinol-8: 2 protons) (periplasm), encoded by cydA [WP_047255733_1] and cydB [WP_053909034_1].
- Formate [cytosol] + 3 H+ [cytosol] + Menaquinone 8 [cytosol] -> CO2 [cytosol] + Menaquinol 8 [cytosol] + 2 H+ [extracellular space]. Formate Dehydrogenase (menaquinone-8: 2 protons) (EC 1.2.2.1), encoded by (fdoI [WP_047255878_1] and WP_053907251.1 and WP_082335381.1) or (WP_053907537.1 and WP_053907582.1 and WP_082335381.1).
- 2 H+ [cytosol] + Menaquinol 8 [cytosol] + Nitrate [cytosol] -> H2O [cytosol] + Menaquinone 8 [cytosol] + Nitrite [cytosol] + 2 H+ [extracellular space]. Nitrate reductase (Menaquinol-8), encoded by narI [WP_047255895_1] and narH [WP_047255897_1] and WP_053907596.1 and WP_053907597.1.
- 2 H+ [cytosol] + Menaquinone 8 [cytosol] + Formate [periplasm] -> Menaquinol 8 [cytosol] + CO2 [periplasm] + H+ [periplasm]. Formate Dehydrogenase (menaquinone-8) (periplasm), encoded by (fdoI [WP_047255878_1] and WP_053907251.1) or (fdoI [WP_047255878_1] and WP_053907251.1 and WP_053907536.1) or (fdoI [WP_047255878_1] and WP_053907251.1 and WP_082335381.1) or (WP_053907535.1 and WP_053907537.1 and WP_053907582.1) or (WP_053907536.1 and WP_053907537.1 and WP_053907582.1) or (WP_053907537.1 and WP_053907582.1 and WP_082335381.1).
- 2 H+ [cytosol] + Menaquinol 8 [cytosol] + Nitrate [cytosol] -> H2O [cytosol] + Menaquinone 8 [cytosol] + Nitrite [cytosol] + 2 H+ [periplasm]. Nitrate reductase (Menaquinol-8) (periplasm), encoded by narI [WP_047255895_1] and narH [WP_047255897_1] and WP_053907596.1 and WP_053907597.1.
- 2 H+ [cytosol] + Menaquinone 8 [cytosol] + Formate [periplasm] -> CO2 [cytosol] + Menaquinol 8 [cytosol] + H+ [periplasm]. Formate Dehydrogenase (menaquinone-8) (periplasm) (EC 1.2.2.1), encoded by (fdoI [WP_047255878_1] and WP_053907251.1 and WP_082335381.1) or (WP_053907536.1 and WP_053907537.1 and WP_053907582.1) or (WP_053907537.1 and WP_053907582.1 and WP_082335381.1).
- Glycerol 3-phosphate + Menaquinone 8 -> Dihydroxyacetone phosphate + Menaquinol 8 in the cytosol. Glycerol-3-phosphate dehydrogenase (menaquinone-8), encoded by glpC [WP_047256264_1] and WP_053907009.1.
- L-Lactate + Menaquinone 8 -> Menaquinol 8 + Pyruvate in the cytosol. L-Lactate dehydrogenase (menaquinone) (EC 1.1.2.3), encoded by WP_053907034.1.
- H+ + Menaquinone 8 + NADH -> Menaquinol 8 + NAD+ in the cytosol. NADH dehydrogenase (menaquinone-8 & 0 protons), encoded by MNY66_RS09335 [WP_047256935_1].
- 4 H+ [cytosol] + Menaquinone 8 [cytosol] + NADH [cytosol] -> Menaquinol 8 [cytosol] + NAD+ [cytosol] + 3 H+ [periplasm]. NADH dehydrogenase (menaquinone-8 & 3 protons) (periplasm) (EC 1.6.5.3), encoded by nuoL [WP_047257016_1] and nuoK [WP_047257017_1] and nuoI [WP_047257019_1] and nuoF [WP_047257022_1] and nuoE [WP_047257023_1] and WP_047257024.1 and MNY66_RS09865 [WP_047257025_1] and WP_053908073.1 and WP_053908074.1 and WP_053908075.1 and WP_053908076.1 and WP_053908077.1 and WP_053908078.1.
- 3 H+ [cytosol] + Menaquinone 8 [cytosol] + NADH [cytosol] -> Menaquinol 8 [cytosol] + NAD+ [cytosol] + 2 H+ [extracellular space]. NADH dehydrogenase (menaquinone-8 & 2 protons) (EC 1.6.5.3), encoded by nuoL [WP_047257016_1] and nuoK [WP_047257017_1] and nuoI [WP_047257019_1] and nuoF [WP_047257022_1] and nuoE [WP_047257023_1] and WP_047257024.1 and MNY66_RS09865 [WP_047257025_1] and WP_053908073.1 and WP_053908074.1 and WP_053908075.1 and WP_053908076.1 and WP_053908077.1 and WP_053908078.1.
- H+ + Menaquinone 8 + NADPH -> Menaquinol 8 + NADP+ in the cytosol. NADPH Quinone Reductase (Menaquinone-8), encoded by WP_053908723.1.
- 2-Demethylmenaquinol 8 [cytosol] + Dimethyl sulfoxide [periplasm] -> 2-Demethylmenaquinone 8 [cytosol] + Dimethyl sulfide [periplasm] + H2O [periplasm]. Dimethyl sulfoxide reductase (Demethylmenaquinol 8) (periplasm), no gene assigned.
- 2-Demethylmenaquinone 8 + Glycerol 3-phosphate -> 2-Demethylmenaquinol 8 + Dihydroxyacetone phosphate in the cytosol. Glycerol-3-phosphate dehydrogenase (demethylmenaquinone-8) (EC 1.1.99.5), encoded by glpC [WP_047256264_1] and WP_053907009.1.
- 2-Demethylmenaquinol 8 [cytosol] + H+ [periplasm] + Trimethylamine N-oxide [periplasm] -> 2-Demethylmenaquinone 8 [cytosol] + H2O [periplasm] + Trimethylamine [periplasm]. Trimethylamine N-oxide reductase (demethylmenaquinol 8) (periplasm), no gene assigned.
- 2-Demethylmenaquinone 8 [cytosol] + 4 H+ [cytosol] + NADH [cytosol] -> 2-Demethylmenaquinol 8 [cytosol] + NAD+ [cytosol] + 3 H+ [periplasm]. NADH dehydrogenase (demethylmenaquinone-8 & 3 protons) (periplasm) (EC 1.6.5.3), encoded by nuoL [WP_047257016_1] and nuoK [WP_047257017_1] and nuoI [WP_047257019_1] and nuoF [WP_047257022_1] and nuoE [WP_047257023_1] and WP_047257024.1 and MNY66_RS09865 [WP_047257025_1] and WP_053908073.1 and WP_053908074.1 and WP_053908075.1 and WP_053908076.1 and WP_053908077.1 and WP_053908078.1.
- 2-Demethylmenaquinone 8 [cytosol] + 3.8 H+ [cytosol] + NADH [cytosol] -> 2-Demethylmenaquinol 8 [cytosol] + NAD+ [cytosol] + 2.8 H+ [extracellular space]. NADH dehydrogenase (demethylmenaquinone-8 & 2.8 protons) (EC 1.6.5.3), encoded by nuoL [WP_047257016_1] and nuoK [WP_047257017_1] and nuoI [WP_047257019_1] and nuoF [WP_047257022_1] and nuoE [WP_047257023_1] and WP_047257024.1 and MNY66_RS09865 [WP_047257025_1] and WP_053908073.1 and WP_053908074.1 and WP_053908075.1 and WP_053908076.1 and WP_053908077.1 and WP_053908078.1.
- 2-Demethylmenaquinone 8 + H+ + NADH -> 2-Demethylmenaquinol 8 + NAD+ in the cytosol. NADH dehydrogenase (demethylmenaquinone-8 & 0 protons), encoded by MNY66_RS09335 [WP_047256935_1].
- 2-Demethylmenaquinone 8 + H+ + NADPH -> 2-Demethylmenaquinol 8 + NADP+ in the cytosol. NADPH Quinone Reductase (2-Demethylmenaquinone-8), encoded by WP_053908723.1.
- Fumarate + Ubiquinol-8 -> Ubiquinone-8 + Succinate in the cytosol. Fumarate reductase, encoded by MNY66_RS01860 [WP_047256271_1] and WP_053907014.1 and WP_053907015.1 and WP_053907016.1.
- Ubiquinone-8 + Succinate -> Fumarate + Ubiquinol-8 in the cytosol. Succinate dehydrogenase (irreversible), encoded by WP_053909038.1 and sdhA [WP_053909039_1] and WP_053909040.1 and WP_053909041.1.

Genes: atpE, atpD, atpG, atpA, atpH, atpF, WP_053907275.1, WP_053907276.1, atpI, cydA, cydB, WP_053908567.1, WP_053908568.1, WP_053907666.1, WP_053907667.1, WP_053907668.1, WP_053907669.1, fdoI, WP_053907251.1, WP_082335381.1, WP_053907537.1, WP_053907582.1, WP_053907536.1, WP_053907535.1, MNY66_RS01860, WP_053907014.1, WP_053907015.1, WP_053907016.1, WP_053907356.1, glpC, WP_053907009.1, WP_053908141.1, WP_053907034.1, MNY66_RS09335, nuoL, nuoK, nuoI, nuoF, nuoE, WP_047257024.1, MNY66_RS09865, WP_053908073.1, WP_053908074.1, WP_053908075.1, WP_053908076.1, WP_053908077.1, WP_053908078.1, WP_047254987.1, WP_053908723.1, WP_053907190.1, WP_053908356.1, WP_053908357.1, narI, narH, WP_053907596.1, WP_053907597.1, WP_053907823.1, WP_053907824.1, WP_053907354.1, WP_053909038.1, sdhA, WP_053909040.1, WP_053909041.1, WP_053908551.1, WP_053908947.1, WP_053909052.1, trxA, WP_053907776.1